Pinene, camphor and geraniol degradation - Pseudarthrobacter sp. NIBRBAC000502771
KEGG pathway psni00907
Organism: Pseudarthrobacter sp. NIBRBAC000502771 (Prokaryotes > Bacteria > Actinomycetota > Pseudarthrobacter)
Derived from the reference map by orthology, which does not show that the pathway is active here.
Class: Metabolism > Metabolism of terpenoids and polyketides

Reactions
  3-Hydroxy-3-(4-methylpent-3-en-1-yl)glutaryl-CoA => 7-Methyl-3-oxo-6-octenoyl-CoA. 3-Hydroxy-3-(4-methylpent-3-en-1-yl)glutaryl-CoA <=> 7-Methyl-3-oxo-6-octenoyl-CoA + Acetate (R08090, EC 4.1.3.4). Catalysed by hydroxymethylglutaryl-CoA lyase: NIBR502771_02740.
  7-Methyl-3-oxo-6-octenoyl-CoA => 5-Methylhex-4-enoyl-CoA. 7-Methyl-3-oxo-6-octenoyl-CoA + CoA <=> 5-Methylhex-4-enoyl-CoA + Acetyl-CoA (R08091, EC 2.3.1.16). Catalysed by acetyl-CoA acyltransferase: NIBR502771_17255.
  (2E)-5-Methylhexa-2,4-dienoyl-CoA => 3-Hydroxy-5-methylhex-4-enoyl-CoA. (2E)-5-Methylhexa-2,4-dienoyl-CoA + H2O <=> 3-Hydroxy-5-methylhex-4-enoyl-CoA (R08093, EC 4.2.1.17). Catalysed by enoyl-CoA hydratase: NIBR502771_02490.
  5-Methyl-3-oxo-4-hexenoyl-CoA => 3-Methylcrotonyl-CoA. 5-Methyl-3-oxo-4-hexenoyl-CoA + CoA <=> 3-Methylcrotonyl-CoA + Acetyl-CoA (R08095, EC 2.3.1.16). Catalysed by acetyl-CoA acyltransferase: NIBR502771_17255.
  cis-2-Methyl-5-isopropylhexa-2,5-dienoyl-CoA => 3-Hydroxy-2,6-dimethyl-5-methylene-heptanoyl-CoA. cis-2-Methyl-5-isopropylhexa-2,5-dienoyl-CoA + H2O <=> 3-Hydroxy-2,6-dimethyl-5-methylene-heptanoyl-CoA (R06411, EC 4.2.1.17). Catalysed by enoyl-CoA hydratase: NIBR502771_02490.
  trans-2-Methyl-5-isopropylhexa-2,5-dienoyl-CoA => 3-Hydroxy-2,6-dimethyl-5-methylene-heptanoyl-CoA. trans-2-Methyl-5-isopropylhexa-2,5-dienoyl-CoA + H2O <=> 3-Hydroxy-2,6-dimethyl-5-methylene-heptanoyl-CoA (R06412, EC 4.2.1.17). Catalysed by enoyl-CoA hydratase: NIBR502771_02490.
  Links (R)-(+)-Citronellal and Citronellate. (R)-(+)-Citronellal + NAD+ + H2O <=> Citronellate + NADH + H+ (R08087, EC 1.2.1.-). Catalysed by citronellol/citronellal dehydrogenase: NIBR502771_19160.
  Links (S)-(-)-Citronellal and Citronellate. (S)-(-)-Citronellal + NAD+ + H2O <=> Citronellate + NADH + H+ (R08096, EC 1.2.1.-). Catalysed by citronellol/citronellal dehydrogenase: NIBR502771_19160.
  Links beta-Citronellol and (R)-(+)-Citronellal. beta-Citronellol + NAD+ <=> (R)-(+)-Citronellal + NADH + H+ (R10125, EC 1.1.1.-). Catalysed by citronellol/citronellal dehydrogenase: NIBR502771_19160.
  Links (-)-Citronellol and (S)-(-)-Citronellal. (-)-Citronellol + NAD+ <=> (S)-(-)-Citronellal + NADH + H+ (R10126, EC 1.1.1.-). Catalysed by citronellol/citronellal dehydrogenase: NIBR502771_19160.
